Valine, leucine, and isoleucine metabolism in Chryseobacterium bovis DSM 19482
Subsystem of EMBL GEMs Chryseobacterium bovis DSM 19482, a genome-scale metabolic model of Chryseobacterium bovis DSM 19482. It holds 18 reactions and 13 genes.
The model file names no subsystems; reactions are grouped by the subsystem or pathway that their identifiers have in BiGG, VMH, KEGG or MetaCyc, so a group may be only a fragment of its pathway.

- H2O + (S)-3-Hydroxyisobutyryl-CoA => Coenzyme A + H+ + 3-Hydroxy-2-methylpropanoate in the cytosol. 3-hydroxyisobutyryl-CoA hydrolase (EC 3.1.2.4), no gene assigned.
- H+ + 2 Pyruvate => (S)-2-Acetolactate + CO2 in the cytosol. Acetolactate synthase (EC 2.2.1.6), encoded by WP_076782701.1 and WP_076782703.1.
- (R)-2,3-Dihydroxy-3-methylbutanoate + Nicotinamide adenine dinucleotide phosphate <=> (S)-2-Acetolactate + H+ + Nicotinamide adenine dinucleotide phosphate - reduced in the cytosol. Ketol-acid reductoisomerase (2,3-dihydroxy-3-methylbutanoate) (EC 1.1.1.86), encoded by WP_076782697.1.
- O2 + 2 Isobutyryl-CoA => 2 H2O + 2 2-Methylprop-2-enoyl-CoA in the cytosol. Acyl CoA dehydrogenase  isobutyryl CoA (EC 1.3.99.2), encoded by WP_076782750.1 or WP_076783679.1.
- (R)-2,3-Dihydroxy-3-methylbutanoate => 3-Methyl-2-oxobutanoate + H2O in the cytosol. Dihydroxy-acid dehydratase (2,3-dihydroxy-3-methylbutanoate) (EC 4.2.1.9), encoded by WP_076782706.1.
- 3-Methyl-2-oxobutanoate + Acetyl-CoA + H2O => 3-Carboxy-3-hydroxy-4-methylpentanoate + Coenzyme A + H+ in the cytosol. 2-isopropylmalate synthase (EC 2.3.3.13), encoded by WP_076783654.1.
- 2-Isopropylmaleate + H2O <=> 3-Carboxy-3-hydroxy-4-methylpentanoate in the cytosol. 2-isopropylmalate hydratase (EC 4.2.1.33), encoded by WP_076783653.1 or (WP_076783652.1 and WP_076783653.1).
- 2-Oxoglutarate + L-Valine <=> 3-Methyl-2-oxobutanoate + L-Glutamate in the cytosol. Valine transaminase (EC 2.6.1.6), encoded by WP_076782043.1 or WP_076782708.1.
- 2-Oxoglutarate + L-Isoleucine <=> (S)-3-Methyl-2-oxopentanoate + L-Glutamate in the cytosol. Isoleucine transaminase (EC 2.6.1.42), encoded by WP_076782043.1 or WP_076782708.1.
- 2-Oxoglutarate + L-Leucine <=> 4-Methyl-2-oxopentanoate + L-Glutamate in the cytosol. Leucine transaminase (EC 2.6.1.67), encoded by WP_076782043.1.
- 4-Methyl-2-oxopentanoate + L-Glutamate => 2-Oxoglutarate + L-Leucine in the cytosol. Leucine transaminase (irreversible) (EC 2.6.1.67), encoded by WP_076782708.1.
- 3-Carboxy-2-hydroxy-4-methylpentanoate + Nicotinamide adenine dinucleotide => 3-Carboxy-4-methyl-2-oxopentanoate + H+ + Nicotinamide adenine dinucleotide - reduced in the cytosol. 3-isopropylmalate dehydrogenase (EC 1.1.1.85), encoded by WP_076783651.1.
- 3-Carboxy-4-methyl-2-oxopentanoate + H+ => 4-Methyl-2-oxopentanoate + CO2 in the cytosol. 2-Oxo-4-methyl-3-carboxypentanoate decarboxylation (EC 1.1.1.85), encoded by WP_076783651.1 (can also be spontaneous).
- 3-Carboxy-2-hydroxy-4-methylpentanoate <=> 2-Isopropylmaleate + H2O in the cytosol. 3-isopropylmalate dehydratase (EC 4.2.1.33), encoded by WP_076783653.1 or (WP_076783652.1 and WP_076783653.1).
- L-Threonine => 2-Oxobutanoate + Ammonium in the cytosol. L-threonine deaminase (EC 4.3.1.19), encoded by WP_076782692.1.
- 2-Oxobutanoate + H+ + Pyruvate => (S)-2-Aceto-2-hydroxybutanoate + CO2 in the cytosol. 2-aceto-2-hydroxybutanoate synthase (EC 2.2.1.6), encoded by WP_076782701.1 and WP_076782703.1.
- (S)-2-Aceto-2-hydroxybutanoate + H+ + Nicotinamide adenine dinucleotide phosphate - reduced <=> (R)-2,3-Dihydroxy-3-methylpentanoate + Nicotinamide adenine dinucleotide phosphate in the cytosol. Ketol-acid reductoisomerase (2-Acetolactate) (EC 1.1.1.86), encoded by WP_076782697.1.
- (R)-2,3-Dihydroxy-3-methylpentanoate => (S)-3-Methyl-2-oxopentanoate + H2O in the cytosol. Dihydroxy-acid dehydratase (2,3-dihydroxy-3-methylpentanoate) (EC 4.2.1.9), encoded by WP_076782706.1.

Genes: WP_076782701.1, WP_076782703.1, WP_076782750.1, WP_076783679.1, WP_076782706.1, WP_076782043.1, WP_076782708.1, WP_076783651.1, WP_076783653.1, WP_076783652.1, WP_076783654.1, WP_076782697.1, WP_076782692.1